pyridoxal 5'-phosphate biosynthesis II

Organism: Zea mays M162W
Source: MaizeGDB_E2P2_M162W E2P2 pathway table (computationally predicted pathway/genome database)

Steps:
1. aldehydo-D-ribose 5-phosphate + D-glyceraldehyde 3-phosphate + L-glutamine => H+ + pyridoxal 5'-phosphate + L-glutamate + phosphate + 3 H2O (EC 4.3.3.6; RXN-11322)
   enzyme: pyridoxal 5'-phosphate synthase (glutamine hydrolyzing), encoded by Zm00033ab068480, Zm00033ab124230, Zm00033ab221470, Zm00033ab246850, Zm00033ab316160

Genes (5): Zm00033ab068480, Zm00033ab124230, Zm00033ab221470, Zm00033ab246850, Zm00033ab316160

Identifier: PWY-6466
Synonyms: vitamin B6 biosynthesis
Pathway class: Vitamin B6 Biosynthesis
Linked pathways: pyridoxal 5'-phosphate -> 4-amino-2-methyl-5-diphosphomethylpyrimidine biosynthesis II; D-glyceraldehyde 3-phosphate -> Glycolysis; D-ribose 5-phosphate -> pentose phosphate pathway (non-oxidative branch); L-glutamine -> L-glutamine biosynthesis I
Evidence in the reference record: experimental
References: PMID 20919991, 15771487, 16157873, 19523954, 14764090, 12271461, 12649274, 9791124

Summary (from the reference record of this pathway):
Pyridoxal-5'-phosphate (PLP, vitamin B6) is an essential cofactor in all living systems [PMID 7748903]. It plays an important role in amino acid and carbohydrate metabolism and has also been implicated in singlet oxygen resistance [PMID 11701851]. Some anaerobic bacteria, such as E. coli, synthsize pyridoxal 5'-phosphate from D-erythrose-4-phosphate and 1-deoxy-D-xylulose 5-phosphate in a multistep pathway, as described in pyridoxal 5'-phosphate biosynthesis I in MetaCyc. However, most bacteria, as well as archaebacteria, fungi, and plants synthesize PLP in a single complex reaction, as described in here. The reaction is catalyzed by the pyridoxal 5'-phosphate synthase complex, a dimeric complex that includes two different subunits [PMID 16030023]. The glutamine hydrolase subunit (encoded by pdxT) catalyzes the hydrolysis of L-glutamine, producing L-glutamate and ammonia [PMID 14585832]. The ammonia is not released from the enzyme - instead, it is channeled to the active site of the synthase subunit (pdxS) by a 100Å tunnel. The synthase subunit (Pdx1, pdxS) condenses the ammonium with D-ribose-5-phosphate and D-glyceraldehyde-3-phosphate in a complex series of reactions and produces pyridoxal 5'-phosphate [PMID 18271580]. The purified proteins have been used in vitro in a reconstituted system [PMID 15771487], and a detailed model for the enzyme's mechanism has been suggested [PMID 17189272, 18271580, 18260082, 18516049].
